Organism: Micromonospora krabiensis. Proteins placed by automatic annotation (unreviewed entries).

Sub-pathway: D-ribose 5-phosphate from beta-D-ribopyranose
Step 2 of 2: ribokinase (EC 2.7.1.15). Genes: rbsK (GA0070620_1877, A0A1C3N1C9), rbsK (GA0070620_3011, A0A1C3N4H8)
  D-ribose + ATP = D-ribose 5-phosphate + ADP + H(+) [RHEA:13697]

Pathway: D-ribose degradation (carbohydrate metabolism) in Micromonospora krabiensis.
